Tetrahydrofolate interconversion in Nanchangia anserum

Class: One-carbon metabolism. Proteins placed by automatic annotation (unreviewed entries).

Member: glycine hydroxymethyltransferase (EC 2.1.2.1). Genes: glyA (H8R10_07840, A0A8I0G8Z8)
  (6R)-5,10-methylene-5,6,7,8-tetrahydrofolate + glycine + H2O = (6S)-5,6,7,8-tetrahydrofolate + L-serine [RHEA:15481]
Member: methenyltetrahydrofolate cyclohydrolase (EC 3.5.4.9); methylenetetrahydrofolate dehydrogenase (NADP(+)) (EC 1.5.1.5). Genes: folD (H8R10_07835, A0A8I0GAG5)
  (6R)-5,10-methenyltetrahydrofolate + H2O = (6R)-10-formyltetrahydrofolate + H(+) [RHEA:23700]
  (6R)-5,10-methylene-5,6,7,8-tetrahydrofolate + NADP(+) = (6R)-5,10-methenyltetrahydrofolate + NADPH [RHEA:22812]
